Glycerolipid metabolism - Actinomyces urogenitalis
KEGG pathway auo00561
Organism: Actinomyces urogenitalis (Prokaryotes > Bacteria > Actinomycetota > Actinomyces)
The steps and any description are KEGG's general ones. This genome's genes are matched to them by orthology.
Only part of this genome's gene assignments is listed here.
Class: Metabolism > Lipid metabolism

Reactions
  1-Acyl-sn-glycerol 3-phosphate => Phosphatidate. Phosphatidate + CoA <=> 1-Acyl-sn-glycerol 3-phosphate + Acyl-CoA (R02241, EC 2.3.1.51). Catalysed by 1-acyl-sn-glycerol-3-phosphate acyltransferase: R3I39_07740.
  sn-Glycerol 3-phosphate => Glycerol. sn-Glycerol 3-phosphate + H2O <=> Glycerol + Orthophosphate (R00841, EC 3.1.3.21). Catalysed by glycerol-1-phosphatase: R3I39_09525.
  Glycerol => sn-Glycerol 3-phosphate. ATP + Glycerol <=> ADP + sn-Glycerol 3-phosphate (R00847, EC 2.7.1.30). Catalysed by glycerol kinase: glpK (R3I39_00790).
  1,2-Diacyl-sn-glycerol => Phosphatidate. ATP + 1,2-Diacyl-sn-glycerol <=> ADP + Phosphatidate (R02240, EC 2.7.1.107). Catalysed by diacylglycerol kinase (ATP): R3I39_08445.
  Digalactosyl-diacylglycerol => 1,2-Diacyl-3-beta-D-galactosyl-sn-glycerol. Digalactosyl-diacylglycerol + H2O <=> 1,2-Diacyl-3-beta-D-galactosyl-sn-glycerol + D-Galactose (R04470, EC 3.2.1.22). Catalysed by alpha-galactosidase: R3I39_05615, R3I39_06910.
  Glycerone => Glycerone phosphate. Phosphoenolpyruvate + Glycerone <=> Pyruvate + Glycerone phosphate (R01012, EC 2.7.1.121). Catalysed by phosphoenolpyruvate---glycerone phosphotransferase subunit DhaK: dhaK (R3I39_08515); phosphoenolpyruvate---glycerone phosphotransferase subunit DhaL: dhaL (R3I39_08510), dhaL (R3I39_10300); phosphoenolpyruvate---glycerone phosphotransferase subunit DhaM: dhaM (R3I39_08505).
  D-Glycerate => 2-Phospho-D-glycerate. D-Glycerate + ATP <=> 2-Phospho-D-glycerate + ADP (R08572, EC 2.7.1.165). Catalysed by glycerate 2-kinase: R3I39_09375, R3I39_10530.
  Glycerol <=> D-Glyceraldehyde. Glycerol + NADP+ <=> D-Glyceraldehyde + NADPH + H+ (R01041, EC 1.1.1.2). Catalysed by alcohol dehydrogenase (NADP+): R3I39_07240.
